glutaminyl-tRNAgln biosynthesis via transamidation

Organism: Brassica oleracea var. oleracea
Source: Boleracea_oleraceaCyc enzyme list, placed on PMN pathways by enzyme name (computationally predicted pathway/genome database)

Reactions in order:
1. a tRNAGln + L-glutamate + ATP => an L-glutamyl-[tRNAGln] + AMP + diphosphate (EC 6.1.1.24; RXN-9386)
   no enzyme is linked to this step in the database
2. ATP + an L-glutamyl-[tRNAGln] => a 5-phosphooxy-L-glutamyl-[tRNAGln] + ADP (RXN-20082)
   no enzyme is linked to this step in the database
3. L-glutamine + H2O => L-glutamate + ammonia + H+ (EC 3.5.1.38, 3.5.1.2; GLUTAMIN-RXN)
   enzyme: glutaminase, encoded by Bo6g109090, Bo3g001450, Bo3g005490, Bo1g124790, Bo3g065090, Bo9g181380, Bo3g022740, Bo3g134320, Bo7g105380, Bo2g024800, Bo1g022350, Bo9g035440, Bo4g190740, Bo2g132350, Bo2g001260, Bo3g115100, Bo4g021100, Bo3g107940, Bo5g064420, Bo2g100290, Bo1g157660, Bo1g139050, Bo9g175420, Bo2g055750, Bo3g083140, Bo9g075810, Bo2g024780, Bo9g074360, Bo1g047800, Bo4g039200, Bo4g187460, Bo9g128440, Bo3g171020, Bo7g107100, Bo01383s010, Bo8g032360, Bo5g061100, Bo7g115900, Bo9g108260, Bo3g134300, Bo06753s010, Bo2g159120, Bo3g035470, Bo3g100610, Bo5g133320, Bo02862s010, Bo4g137920, Bo7g041290, Bo9g143670, Bo2g064190, Bo1g051420, Bo3g022630
4. a 5-phosphooxy-L-glutamyl-[tRNAGln] + ammonium => an L-glutaminyl-[tRNAGln] + phosphate + H+ (RXN-20083)
   no enzyme is linked to this step in the database
   follows step 2

Genes (52): Bo6g109090, Bo3g001450, Bo3g005490, Bo1g124790, Bo3g065090, Bo9g181380, Bo3g022740, Bo3g134320, Bo7g105380, Bo2g024800, Bo1g022350, Bo9g035440, Bo4g190740, Bo2g132350, Bo2g001260, Bo3g115100, Bo4g021100, Bo3g107940, Bo5g064420, Bo2g100290, Bo1g157660, Bo1g139050, Bo9g175420, Bo2g055750, Bo3g083140, Bo9g075810, Bo2g024780, Bo9g074360, Bo1g047800, Bo4g039200, Bo4g187460, Bo9g128440, Bo3g171020, Bo7g107100, Bo01383s010, Bo8g032360, Bo5g061100, Bo7g115900, Bo9g108260, Bo3g134300, Bo06753s010, Bo2g159120, Bo3g035470, Bo3g100610, Bo5g133320, Bo02862s010, Bo4g137920, Bo7g041290, Bo9g143670, Bo2g064190, Bo1g051420, Bo3g022630

Identifier: PWY-5921
Pathway class: Aminoacyl-tRNA Charging
Linked pathways: L-glutamate -> L-glutamate Biosynthesis
Evidence in the reference record: computational

Summary (from the reference record of this pathway):
The production of glutaminyl-tRNA-gln can occur in two different ways. In Gram-negative bacteria and in the cytosol of eukaryotic cells, there are separate tRNA synthetases for charging tRNAgln with L-glutamine and tRNAGlu with L-glutamate (see tRNA charging). However, Gram-positive bacteria (such as Bacillus subtilis), archaea and the chloroplasts and mitochondria of eukaryotic cells lack a synthetase for charging tRNAgln with L-glutamine (although in some protists and fungi, it is imported from the cytosol into mitochondria). This results in a misacylation of tRNAgln with L-glutamate by a nondiscriminating glutamyl-tRNAGlx synthetase. A second enzyme, glutamyl-tRNAGln amidotransferase, is used to transamidate the misacylated glutamyl-tRNA(gln) to glutaminyl-tRNA-gln. In [PMID 9342321] and in [PMID 18441100]). Other tRNA-dependent amino acid transformations have been reported for asparaginyl-tRNA, selenocysteinyl-tRNA and formylmethionyl-tRNA (reviewed in [PMID 9048478]).
